Caprolactam degradation in Xenopus laevis
Subsystem of Path2Models BMID000000140919, a genome-scale metabolic model of Xenopus laevis. It holds 2 reactions and 3 genes.
The model assigns no subsystems; reactions are grouped by the KEGG pathway of their KEGG reaction, so a group may be only a fragment of its pathway. Arrows are two-way because the pipeline did not curate directions.

1. (3S)-3-hydroxyacyl-CoA hydro-lyase, EC 4.2.1.17
   H2O + 2,3-didehydroadipoyl-CoA ⇌ 3-hydroxyadipyl-CoA  (intracellular)
   Genes: hadha.S or echs1.L

2. (S)-3-hydroxyacyl-CoA:NAD+ oxidoreductase, EC 1.1.1.157, 1.1.1.35
   H(+) + NADH(2-) + 3-oxoadipyl-CoA(5-) ⇌ 3-hydroxyadipyl-CoA + NAD(+)  (intracellular)
   Genes: hadh.L

Genes: hadha.S, echs1.L, hadh.L